Pathway: Vancomycin resistance - Aureibaculum algae
KEGG pathway fbe01502
Organism: Aureibaculum algae (Prokaryotes > Bacteria > Bacteroidota > Aureibaculum)
Genes are placed on KEGG's reference pathway by orthology. The organism may not use every step.
Class: Human Diseases > Drug resistance: antimicrobial

Genes:
- FF125_06620: peptidase M15 [K08641; EC 3.4.13.22]
- FF125_06690: D-alanine--D-alanine ligase [K01921; EC 6.3.2.4]
- alr (FF125_00485): alanine racemase [K01775; EC 5.1.1.1]
- murF (FF125_15880): UDP-N-acetylmuramoyl-tripeptide--D-alanyl-D-alanine ligase [K01929; EC 6.3.2.10]
- FF125_03735: phospho-N-acetylmuramoyl-pentapeptide-transferase [K01000; EC 2.7.8.13]
- murG (FF125_03750): undecaprenyldiphospho-muramoylpentapeptide beta-N-acetylglucosaminyltransferase [K02563; EC 2.4.1.227]
